DNA replication in Novacetimonas maltaceti

Class: Genetic information processing. Proteins placed by automatic annotation (unreviewed entries).

Member: ribonucleoside-diphosphate reductase (EC 1.17.4.1). Genes: nrdZ (KMAL_00480, A0A2S3W5K2), nrdB (KMAL_00470, A0A2S3W5K4)
  a 2'-deoxyribonucleoside 5'-diphosphate + [thioredoxin]-disulfide + H2O = a ribonucleoside 5'-diphosphate + [thioredoxin]-dithiol [RHEA:23252]
